Transport  Endoplasmic Reticular in Saccharomyces cerevisiae S288C
Subsystem of iAZ900 (YeastsModels), a genome-scale metabolic model of Saccharomyces cerevisiae S288C. It holds 16 reactions.

- 6 phospho D glucono 1 5 lactone [cytosol] <-> 6 phospho D glucono 1 5 lactone [endoplasmic_Reticulum]. 6 phospho D glucono 1 5 lactone endoplasmic reticular transport via diffusion, no gene assigned.
- Ceramide 1 Sphinganinen C240 [cytosol] <-> Ceramide 1 Sphinganinen C240 [endoplasmic_Reticulum]. ceramide 1 C24 endoplasmic reticular transport, no gene assigned.
- Ceramide 1 Sphinganinen C260 [cytosol] <-> Ceramide 1 Sphinganinen C260 [endoplasmic_Reticulum]. ceramide 1 C26 endoplasmic reticular transport, no gene assigned.
- Ceramide 2 Phytosphingosinen C240 [cytosol] <-> Ceramide 2 Phytosphingosinen C240 [endoplasmic_Reticulum]. ceramide 2 C24 endoplasmic reticular transport, no gene assigned.
- Ceramide 2 Phytosphingosinen C260 [cytosol] <-> Ceramide 2 Phytosphingosinen C260 [endoplasmic_Reticulum]. ceramide 2 C26 endoplasmic reticular transport, no gene assigned.
- Dolichol phosphate [cytosol] + H [cytosol] <-> Dolichol phosphate [endoplasmic_Reticulum] + H [endoplasmic_Reticulum]. dolichol phosphate endoplasmic reticular transport via proton symport, no gene assigned.
- Ergosterol [endoplasmic_Reticulum] <-> Ergosterol [cytosol]. ergosterol endoplasmic reticular transport, no gene assigned.
- Ergosta 5 7 22 24 28 tetraen 3beta ol [cytosol] <-> Ergosta 5 7 22 24 28 tetraen 3beta ol [endoplasmic_Reticulum]. Ergosta 5 6 22 24 28 tetraen 3beta ol endoplamic reticular transport, no gene assigned.
- D Glucose 6 phosphate [cytosol] <-> D Glucose 6 phosphate [endoplasmic_Reticulum]. glucose 6 phosphate endoplasmic reticular transport via diffusion, no gene assigned.
- H2O [cytosol] <-> H2O [endoplasmic_Reticulum]. H2O endoplasmic reticulum transport, no gene assigned.
- Mannan [cytosol] <-> Mannan [endoplasmic_Reticulum]. mannan endoplasmic reticulum transport via diffusion, no gene assigned.
- O2 [cytosol] <-> O2 [endoplasmic_Reticulum]. O2 transport endoplasmic reticulum, no gene assigned.
- Phytosphingosine 1 phosphate [cytosol] -> Phytosphingosine 1 phosphate [endoplasmic_Reticulum]. phytosphinganine 1 phosphate endoplasmic reticular transport, no gene assigned.
- Sphinganine 1 phosphate [cytosol] -> Sphinganine 1 phosphate [endoplasmic_Reticulum]. sphinganine 1 phosphate endoplasmic reticular transport, no gene assigned.
- S Squalene 2 3 epoxide [endoplasmic_Reticulum] <-> S Squalene 2 3 epoxide [cytosol]. Squalene 2 3 epoxide endoplamic reticular transport, no gene assigned.
- Squalene [cytosol] <-> Squalene [endoplasmic_Reticulum]. squalene endoplamic reticular transport, no gene assigned.